SERPINB9: predicted functional interactions
Reactome functional interaction network. Organism: Homo sapiens.

- SERPINB9 has a predicted functional interaction (classifier score) with SERPINB13 (0.90), SERPINB4 (0.90).